Organism: Cenchrus purpureus
Source: MapMan bin assignment (PLAZA 5.0)

Component (2):
GWHGAORA032459, GWHGAORA043912

Component (4):
GWHGAORA009056, GWHGAORA017162, GWHGAORA047231, GWHGAORA063731

Component (5):
GWHGAORA011913, GWHGAORA036287, GWHGAORA036856, GWHGAORA008605, GWHGAORA002442

MapMan bin: Chromatin organisation > DNA methylation > RNA-independent DNA methylation > ASI1-AIPP1-EDM2 chromatin silencing regulator complex
Identifier: 12.5.2.5
Parent bin: Chromatin organisation > DNA methylation > RNA-independent DNA methylation
Child terms with annotated genes: Chromatin organisation > DNA methylation > RNA-independent DNA methylation > ASI1-AIPP1-EDM2 chromatin silencing regulator complex > component ASI1/IBM2 (2); Chromatin organisation > DNA methylation > RNA-independent DNA methylation > ASI1-AIPP1-EDM2 chromatin silencing regulator complex > component AIPP1/EDM3 (4); Chromatin organisation > DNA methylation > RNA-independent DNA methylation > ASI1-AIPP1-EDM2 chromatin silencing regulator complex > component EDM2 (5)
